# LOC104094459 targets (part 2 of 2)

Organism: Nicotiana tomentosiformis
Source: PlantRegMap

Genes with the motif in their promoter, continued:
LOC104103136, LOC104103140, LOC104103153, LOC104103176, LOC104103189, LOC104103212, LOC104103215, LOC104103232, LOC104103233, LOC104103251, LOC104103273, LOC104103281, LOC104103296, LOC104103322, LOC104103335, LOC104103352, LOC104103409, LOC104103426, LOC104103430, LOC104103440, LOC104103445, LOC104103456, LOC104103483, LOC104103499, LOC104103505,
LOC104103581, LOC104103604, LOC104103617, LOC104103659, LOC104103662, LOC104103668, LOC104103671, LOC104103687, LOC104103690, LOC104103694, LOC104103697, LOC104103701, LOC104103712, LOC104103720, LOC104103750, LOC104103776, LOC104103785, LOC104103794, LOC104103811, LOC104103815, LOC104103826, LOC104103845, LOC104103846, LOC104103858, LOC104103945,
LOC104104014, LOC104104017, LOC104104018, LOC104104028, LOC104104077, LOC104104090, LOC104104134, LOC104104147, LOC104104153, LOC104104158, LOC104104159, LOC104104162, LOC104104169, LOC104104202, LOC104104203, LOC104104210, LOC104104213, LOC104104249, LOC104104290, LOC104104306, LOC104104309, LOC104104320, LOC104104329, LOC104104330, LOC104104333,
LOC104104362, LOC104104443, LOC104104445, LOC104104469, LOC104104494, LOC104104546, LOC104104551, LOC104104556, LOC104104563, LOC104104593, LOC104104598, LOC104104618, LOC104104621, LOC104104651, LOC104104652, LOC104104681, LOC104104687, LOC104104722, LOC104104731, LOC104104740, LOC104104781, LOC104104802, LOC104104819, LOC104104821, LOC104104830,
LOC104104888, LOC104104902, LOC104104907, LOC104104912, LOC104104944, LOC104104961, LOC104104969, LOC104104976, LOC104105046, LOC104105048, LOC104105054, LOC104105060, LOC104105090, LOC104105111, LOC104105132, LOC104105182, LOC104105215, LOC104105263, LOC104105281, LOC104105309, LOC104105344, LOC104105362, LOC104105375, LOC104105408, LOC104105444,
LOC104105471, LOC104105476, LOC104105484, LOC104105489, LOC104105490, LOC104105505, LOC104105515, LOC104105527, LOC104105537, LOC104105585, LOC104105593, LOC104105622, LOC104105623, LOC104105626, LOC104105700, LOC104105748, LOC104105767, LOC104105816, LOC104105820, LOC104105829, LOC104105838, LOC104105840, LOC104105859, LOC104105873, LOC104105875,
LOC104105946, LOC104105958, LOC104105989, LOC104106026, LOC104106033, LOC104106056, LOC104106059, LOC104106092, LOC104106094, LOC104106100, LOC104106121, LOC104106137, LOC104106151, LOC104106166, LOC104106196, LOC104106247, LOC104106266, LOC104106288, LOC104106314, LOC104106320, LOC104106325, LOC104106329, LOC104106334, LOC104106379, LOC104106392,
LOC104106418, LOC104106422, LOC104106427, LOC104106466, LOC104106489, LOC104106492, LOC104106494, LOC104106498, LOC104106510, LOC104106518, LOC104106543, LOC104106560, LOC104106571, LOC104106574, LOC104106592, LOC104106644, LOC104106647, LOC104106653, LOC104106667, LOC104106669, LOC104106723, LOC104106724, LOC104106786, LOC104106787, LOC104106811,
LOC104106821, LOC104106822, LOC104106866, LOC104106888, LOC104106900, LOC104106964, LOC104106973, LOC104106993, LOC104106997, LOC104107028, LOC104107055, LOC104107081, LOC104107095, LOC104107104, LOC104107117, LOC104107137, LOC104107153, LOC104107173, LOC104107192, LOC104107197, LOC104107240, LOC104107245, LOC104107261, LOC104107266, LOC104107306,
LOC104107309, LOC104107316, LOC104107317, LOC104107323, LOC104107329, LOC104107356, LOC104107381, LOC104107407, LOC104107449, LOC104107457, LOC104107458, LOC104107469, LOC104107471, LOC104107497, LOC104107522, LOC104107548, LOC104107557, LOC104107561, LOC104107593, LOC104107602, LOC104107609, LOC104107625, LOC104107644, LOC104107672, LOC104107678,
LOC104107679, LOC104107681, LOC104107684, LOC104107686, LOC104107701, LOC104107704, LOC104107710, LOC104107725, LOC104107726, LOC104107729, LOC104107756, LOC104107758, LOC104107770, LOC104107772, LOC104107778, LOC104107785, LOC104107861, LOC104107873, LOC104107875, LOC104107877, LOC104107884, LOC104107887, LOC104107921, LOC104107928, LOC104107932,
LOC104107940, LOC104107982, LOC104107984, LOC104107990, LOC104108003, LOC104108024, LOC104108033, LOC104108058, LOC104108066, LOC104108087, LOC104108106, LOC104108124, LOC104108143, LOC104108145, LOC104108185, LOC104108209, LOC104108212, LOC104108217, LOC104108218, LOC104108223, LOC104108243, LOC104108254, LOC104108351, LOC104108382, LOC104108429,
LOC104108452, LOC104108464, LOC104108487, LOC104108531, LOC104108536, LOC104108550, LOC104108556, LOC104108575, LOC104108617, LOC104108618, LOC104108636, LOC104108668, LOC104108688, LOC104108692, LOC104108705, LOC104108709, LOC104108711, LOC104108719, LOC104108720, LOC104108733, LOC104108770, LOC104108815, LOC104108827, LOC104108843, LOC104108868,
LOC104108877, LOC104108891, LOC104108892, LOC104108899, LOC104108912, LOC104108951, LOC104108958, LOC104108965, LOC104109030, LOC104109037, LOC104109058, LOC104109082, LOC104109102, LOC104109122, LOC104109123, LOC104109128, LOC104109141, LOC104109162, LOC104109169, LOC104109179, LOC104109185, LOC104109220, LOC104109237, LOC104109265, LOC104109275,
LOC104109290, LOC104109313, LOC104109316, LOC104109318, LOC104109364, LOC104109411, LOC104109427, LOC104109435, LOC104109442, LOC104109455, LOC104109475, LOC104109515, LOC104109519, LOC104109532, LOC104109561, LOC104109565, LOC104109618, LOC104109624, LOC104109650, LOC104109669, LOC104109674, LOC104109701, LOC104109711, LOC104109722, LOC104109737,
LOC104109772, LOC104109775, LOC104109777, LOC104109802, LOC104109823, LOC104109858, LOC104109863, LOC104109882, LOC104109922, LOC104109928, LOC104109952, LOC104109960, LOC104109984, LOC104110008, LOC104110034, LOC104110060, LOC104110078, LOC104110082, LOC104110091, LOC104110097, LOC104110148, LOC104110176, LOC104110199, LOC104110202, LOC104110206,
LOC104110273, LOC104110282, LOC104110294, LOC104110303, LOC104110304, LOC104110308, LOC104110310, LOC104110316, LOC104110364, LOC104110379, LOC104110399, LOC104110411, LOC104110448, LOC104110455, LOC104110460, LOC104110464, LOC104110467, LOC104110468, LOC104110477, LOC104110510, LOC104110526, LOC104110543, LOC104110556, LOC104110585, LOC104110601,
LOC104110606, LOC104110610, LOC104110624, LOC104110647, LOC104110658, LOC104110667, LOC104110690, LOC104110735, LOC104110781, LOC104110790, LOC104110841, LOC104110857, LOC104110868, LOC104110917, LOC104110919, LOC104110940, LOC104110945, LOC104110980, LOC104110992, LOC104111009, LOC104111031, LOC104111035, LOC104111059, LOC104111065, LOC104111078,
LOC104111093, LOC104111094, LOC104111100, LOC104111105, LOC104111119, LOC104111132, LOC104111144, LOC104111149, LOC104111168, LOC104111174, LOC104111198, LOC104111200, LOC104111207, LOC104111216, LOC104111231, LOC104111250, LOC104111253, LOC104111254, LOC104111278, LOC104111279, LOC104111281, LOC104111299, LOC104111303, LOC104111311, LOC104111327,
LOC104111372, LOC104111418, LOC104111455, LOC104111481, LOC104111512, LOC104111565, LOC104111587, LOC104111594, LOC104111595, LOC104111599, LOC104111607, LOC104111624, LOC104111646, LOC104111650, LOC104111658, LOC104111670, LOC104111685, LOC104111693, LOC104111699, LOC104111704, LOC104111741, LOC104111773, LOC104111784, LOC104111798, LOC104111801,
LOC104111813, LOC104111823, LOC104111848, LOC104111856, LOC104111863, LOC104111887, LOC104111890, LOC104111925, LOC104111962, LOC104112017, LOC104112019, LOC104112026, LOC104112038, LOC104112079, LOC104112137, LOC104112170, LOC104112176, LOC104112194, LOC104112196, LOC104112211, LOC104112215, LOC104112233, LOC104112247, LOC104112259, LOC104112314,
LOC104112321, LOC104112370, LOC104112374, LOC104112413, LOC104112444, LOC104112447, LOC104112454, LOC104112499, LOC104112500, LOC104112539, LOC104112549, LOC104112556, LOC104112573, LOC104112579, LOC104112593, LOC104112599, LOC104112609, LOC104112613, LOC104112691, LOC104112717, LOC104112773, LOC104112781, LOC104112792, LOC104112801, LOC104112827,
LOC104112832, LOC104112856, LOC104112857, LOC104112912, LOC104112930, LOC104112948, LOC104112970, LOC104113007, LOC104113011, LOC104113073, LOC104113094, LOC104113153, LOC104113154, LOC104113156, LOC104113172, LOC104113186, LOC104113203, LOC104113207, LOC104113278, LOC104113295, LOC104113297, LOC104113353, LOC104113373, LOC104113402, LOC104113468,
LOC104113476, LOC104113511, LOC104113538, LOC104113543, LOC104113552, LOC104113572, LOC104113580, LOC104113594, LOC104113595, LOC104113641, LOC104113666, LOC104113695, LOC104113712, LOC104113723, LOC104113738, LOC104113743, LOC104113765, LOC104113790, LOC104113834, LOC104113837, LOC104113838, LOC104113839, LOC104113842, LOC104113851, LOC104113916,
LOC104113921, LOC104113925, LOC104114018, LOC104114058, LOC104114062, LOC104114085, LOC104114090, LOC104114092, LOC104114097, LOC104114145, LOC104114151, LOC104114157, LOC104114194, LOC104114199, LOC104114215, LOC104114236, LOC104114251, LOC104114288, LOC104114293, LOC104114312, LOC104114338, LOC104114357, LOC104114362, LOC104114415, LOC104114432,
LOC104114468, LOC104114489, LOC104114499, LOC104114513, LOC104114524, LOC104114549, LOC104114552, LOC104114562, LOC104114572, LOC104114602, LOC104114608, LOC104114620, LOC104114623, LOC104114659, LOC104114674, LOC104114685, LOC104114724, LOC104114740, LOC104114747, LOC104114750, LOC104114755, LOC104114760, LOC104114804, LOC104114814, LOC104114816,
LOC104114817, LOC104114821, LOC104114843, LOC104114863, LOC104114961, LOC104115019, LOC104115031, LOC104115041, LOC104115068, LOC104115073, LOC104115082, LOC104115090, LOC104115107, LOC104115114, LOC104115143, LOC104115144, LOC104115170, LOC104115177, LOC104115179, LOC104115194, LOC104115197, LOC104115198, LOC104115211, LOC104115219, LOC104115223,
LOC104115225, LOC104115230, LOC104115249, LOC104115254, LOC104115255, LOC104115408, LOC104115434, LOC104115471, LOC104115511, LOC104115514, LOC104115521, LOC104115542, LOC104115546, LOC104115549, LOC104115603, LOC104115626, LOC104115630, LOC104115678, LOC104115683, LOC104115686, LOC104115732, LOC104115734, LOC104115745, LOC104115763, LOC104115766,
LOC104115788, LOC104115790, LOC104115796, LOC104115835, LOC104115842, LOC104115876, LOC104115911, LOC104115914, LOC104115958, LOC104115983, LOC104115988, LOC104116042, LOC104116086, LOC104116103, LOC104116130, LOC104116134, LOC104116201, LOC104116213, LOC104116214, LOC104116225, LOC104116233, LOC104116267, LOC104116271, LOC104116315, LOC104116316,
LOC104116331, LOC104116332, LOC104116334, LOC104116408, LOC104116450, LOC104116456, LOC104116468, LOC104116472, LOC104116496, LOC104116505, LOC104116512, LOC104116527, LOC104116536, LOC104116579, LOC104116580, LOC104116594, LOC104116636, LOC104116648, LOC104116660, LOC104116671, LOC104116676, LOC104116718, LOC104116726, LOC104116744, LOC104116749,
LOC104116762, LOC104116772, LOC104116810, LOC104116820, LOC104116877, LOC104116880, LOC104116911, LOC104116919, LOC104116927, LOC104116938, LOC104116953, LOC104116971, LOC104116993, LOC104116994, LOC104116997, LOC104117000, LOC104117016, LOC104117022, LOC104117028, LOC104117078, LOC104117079, LOC104117093, LOC104117119, LOC104117140, LOC104117148,
LOC104117160, LOC104117188, LOC104117232, LOC104117253, LOC104117276, LOC104117279, LOC104117290, LOC104117296, LOC104117301, LOC104117377, LOC104117378, LOC104117394, LOC104117399, LOC104117420, LOC104117428, LOC104117432, LOC104117439, LOC104117444, LOC104117464, LOC104117467, LOC104117553, LOC104117556, LOC104117578, LOC104117583, LOC104117586,
LOC104117617, LOC104117620, LOC104117627, LOC104117641, LOC104117659, LOC104117664, LOC104117665, LOC104117691, LOC104117726, LOC104117737, LOC104117748, LOC104117749, LOC104117761, LOC104117768, LOC104117775, LOC104117804, LOC104117820, LOC104117825, LOC104117868, LOC104117877, LOC104117881, LOC104117897, LOC104117900, LOC104117908, LOC104117913,
LOC104117925, LOC104117950, LOC104117966, LOC104117993, LOC104118008, LOC104118027, LOC104118030, LOC104118065, LOC104118082, LOC104118097, LOC104118100, LOC104118105, LOC104118109, LOC104118115, LOC104118139, LOC104118154, LOC104118189, LOC104118206, LOC104118235, LOC104118244, LOC104118247, LOC104118250, LOC104118251, LOC104118258, LOC104118279,
LOC104118282, LOC104118292, LOC104118308, LOC104118311, LOC104118345, LOC104118351, LOC104118383, LOC104118398, LOC104118405, LOC104118413, LOC104118420, LOC104118425, LOC104118426, LOC104118458, LOC104118462, LOC104118527, LOC104118587, LOC104118588, LOC104118593, LOC104118604, LOC104118641, LOC104118660, LOC104118663, LOC104118669, LOC104118670,
LOC104118683, LOC104118688, LOC104118693, LOC104118696, LOC104118706, LOC104118709, LOC104118739, LOC104118753, LOC104118798, LOC104118806, LOC104118836, LOC104118847, LOC104118865, LOC104118873, LOC104118918, LOC104118961, LOC104118965, LOC104118974, LOC104118975, LOC104118990, LOC104119020, LOC104119029, LOC104119043, LOC104119061, LOC104119065,
LOC104119069, LOC104119086, LOC104119098, LOC104119142, LOC104119196, LOC104119206, LOC104119213, LOC104119247, LOC104119255, LOC104119284, LOC104119299, LOC104119301, LOC104119327, LOC104119331, LOC104119332, LOC104119334, LOC104119337, LOC104119352, LOC104119354, LOC104119362, LOC104119364, LOC104119395, LOC104119406, LOC104119425, LOC104119458,
LOC104119500, LOC104119514, LOC104119518, LOC104119521, LOC104119554, LOC104119555, LOC104119566, LOC104119580, LOC104119588, LOC104119603, LOC104119604, LOC104119605, LOC104119687, LOC104119696, LOC104119711, LOC104119737, LOC104119738, LOC104119753, LOC104119777, LOC104119828, LOC104119854, LOC104119856, LOC104119861, LOC104119880, LOC104119912,
LOC104119926, LOC104119948, LOC104119977, LOC104119994, LOC104120008, LOC104120040, LOC104120067, LOC104120101, LOC104120109, LOC104120186, LOC104120189, LOC104120203, LOC104120210, LOC104120214, LOC104120220, LOC104120226, LOC104120245, LOC104120253, LOC104120267, LOC104120287, LOC104120306, LOC104120318, LOC104120324, LOC104120327, LOC104120330,
LOC104120335, LOC104120354, LOC104120369, LOC104120380, LOC104120390, LOC104120393, LOC104120414, LOC104120420, LOC104120421, LOC104120425, LOC104120428, LOC104120446, LOC104120448, LOC104120467, LOC104120481, LOC104120489, LOC104120509, LOC104120542, LOC104120549, LOC104120600, LOC104120621, LOC104120633, LOC104120639, LOC104120644, LOC104120650,
LOC104120685, LOC104120692, LOC104120699, LOC104120702, LOC104120797, LOC104120798, LOC104120801, LOC104120815, LOC104120833, LOC104120840, LOC104120845, LOC104120862, LOC104120875, LOC104120881, LOC104120903, LOC104120922, LOC104120925, LOC104120931, LOC104120948, LOC104120961, LOC104120971, LOC104120982, LOC104120985, LOC104120989, LOC104120993,
LOC104121009, LOC104121039, LOC104121044, LOC104121078, LOC104121103, LOC104121114, LOC104121124, LOC104121127, LOC104121131, LOC104121144, LOC104121156, LOC104121161, LOC104121223, LOC104121239, LOC104121244, LOC104121264, LOC104121290, LOC104121296, LOC104121303, LOC104121314, LOC104121336, LOC104121351, LOC104121373, LOC104121401, LOC104121444,
LOC104121447, LOC104121449, LOC104121458, LOC104121464, LOC104121495, LOC104121514, LOC104121520, LOC104121522, LOC104121524, LOC104121563, LOC104121585, LOC104121593, LOC104121622, LOC104121627, LOC104121639, LOC104121698, NitoCp084, NitoCp105, psaC, psbT, rpoA, rrn16, rrn23, TRNAC-GCA, TRNAE-CUC,
TRNAG-UCC, TRNAI-AAU, TRNAI-UAU, TRNAK-CUU, TRNAL-AAG, TRNAL-CAA, TRNAL-UAA, TRNAL-UAG, TRNAM-CAU, TRNAN-GUU, TRNAP-AGG, TRNAQ-UUG, TRNAR-CCU, TRNAR-UCG, TRNAS-AGA, TRNAS-GCU, TRNAV-AAC, trnI, trnS
